Pathway: Cutin, suberine and wax biosynthesis - Tahibacter amnicola
KEGG pathway tamn00073
Organism: Tahibacter amnicola (Prokaryotes > Bacteria > other Gammaproteobacteria > Tahibacter)
Projected from a reference pathway through KEGG orthologs, so not all of it need apply to this organism.
Class: Metabolism > Lipid metabolism

Reactions:
  Long-chain acyl-CoA + Primary alcohol => Wax ester. Long-chain acyl-CoA + Long-chain alcohol <=> CoA + Wax ester (R13459, EC 2.3.1.75). Catalysed by wax synthase / diacylglycerol O-acyltransferase: N4264_09965.
  Long-chain acyl-CoA => Long-chain alcohol. Long-chain acyl-CoA + 2 NADPH + 2 H+ <=> Long-chain alcohol + 2 NADP+ + CoA (R10104, EC 1.2.1.84). Catalysed by alcohol-forming fatty acyl-CoA reductase: N4264_18235.
